Cytoskeleton organisation > microtubular network > microtubule dynamics > cortical microtubule organisation
Beta vulgaris, MapMan bin assignment (PLAZA 5.0)

Identifier: 20.1.5.4
Parent bin: Cytoskeleton organisation > microtubular network > microtubule dynamics
Child terms with annotated genes: Cytoskeleton organisation > microtubular network > microtubule dynamics > cortical microtubule organisation > Exocyst complex recruiting factor (VETH) (2); Cytoskeleton organisation > microtubular network > microtubule dynamics > cortical microtubule organisation > regulatory protein (CORD) (4); Cytoskeleton organisation > microtubular network > microtubule dynamics > cortical microtubule organisation > regulatory protein (IPGA) (1)

Cytoskeleton organisation > microtubular network > microtubule dynamics > cortical microtubule organisation > Exocyst complex recruiting factor (VETH) (2):
EL10Ac1g01014 EL10Ac4g09664

Cytoskeleton organisation > microtubular network > microtubule dynamics > cortical microtubule organisation > regulatory protein (CORD) (4):
EL10Ac3g06015, EL10Ac6g13672, EL10Ac7g16451, EL10Ac8g18547

Cytoskeleton organisation > microtubular network > microtubule dynamics > cortical microtubule organisation > regulatory protein (IPGA) (1):
EL10Ac8g20506
